# Homologous recombination - Actinomyces naeslundii
KEGG pathway ane03440
Organism: Actinomyces naeslundii (Prokaryotes > Bacteria > Actinomycetota > Actinomyces)
Projected from a reference pathway through KEGG orthologs, so not all of it need apply to this organism.
Class: Genetic Information Processing > Replication and repair

Homologous recombination (HR) is essential for the accurate repair of DNA double-strand breaks (DSBs), potentially lethal lesions. HR takes place in the late S-G2 phase of the cell cycle and involves the generation of a single-stranded region of DNA, followed by strand invasion, formation of a Holliday junction, DNA synthesis using the intact strand as a template, branch migration and resolution. It is investigated that RecA/Rad51 family proteins play a central role. The breast cancer susceptibility protein Brca2 and the RecQ helicase BLM (Bloom syndrome mutated) are tumor suppressors that maintain genome integrity, at least in part, through HR.

## Genes
  ssb (ATCC27039_23200): single-stranded DNA-binding protein [K03111]
  recF (ATCC27039_23520): DNA replication and repair protein RecF [K03629]
  recO (ATCC27039_07470): DNA repair protein RecO [K03584]
  recR (ATCC27039_20820): recombination protein RecR [K06187]
  recA (ATCC27039_05790): protein RecA [K03553]
  polA (ATCC27039_08700): DNA polymerase I [K02335; EC 2.7.7.7]
  ruvA (ATCC27039_10410): Holliday junction ATP-dependent DNA helicase RuvA [K03550]
  ruvB (ATCC27039_10400): Holliday junction ATP-dependent DNA helicase RuvB [K03551; EC 5.6.2.4]
  ruvC (ATCC27039_10420): crossover junction endodeoxyribonuclease RuvC [K01159; EC 3.1.21.10]
  recG (ATCC27039_06220): ATP-dependent DNA helicase RecG [K03655; EC 5.6.2.4]
  ATCC27039_12200: DNA-directed DNA polymerase [K02337; EC 2.7.7.7]
  ATCC27039_23530: DNA polymerase III subunit beta [K02338; EC 2.7.7.7]
  ATCC27039_06880: DNA polymerase III subunit delta [K02340; EC 2.7.7.7]
  ATCC27039_19840: DNA polymerase III subunit delta' [K02341; EC 2.7.7.7]
  ATCC27039_02420: DNA polymerase III subunit epsilon [K02342; EC 2.7.7.7]
  ATCC27039_07780: hypothetical protein [K02342; EC 2.7.7.7]
  ATCC27039_19280: hypothetical protein [K02342; EC 2.7.7.7]
  priA (ATCC27039_09830): putative primosomal protein N' [K04066; EC 5.6.2.4]
